# Pantothenate and CoA biosynthesis - Cygnus atratus (black swan)
KEGG pathway cata00770
Organism: Cygnus atratus (black swan) (Eukaryotes > Animals > Birds > Anseriformes)
The steps and any description are KEGG's general ones. This genome's genes are matched to them by orthology.
Class: Metabolism > Metabolism of cofactors and vitamins

## Coenzyme A biosynthesis, pantothenate => CoA (module M00120, complete in this genome)
1) Pantothenate => D-4'-Phosphopantothenate. ATP + Pantothenate <=> ADP + D-4'-Phosphopantothenate (R03018, EC 2.7.1.33). Catalysed by type II pantothenate kinase: PANK2 (118248490), PANK3 (118256145), PANK1 (118258619).
2) D-4'-Phosphopantothenate => (R)-4'-Phosphopantothenoyl-L-cysteine. ATP + D-4'-Phosphopantothenate + L-Cysteine <=> AMP + Diphosphate + (R)-4'-Phosphopantothenoyl-L-cysteine (R04230, EC 6.3.2.51). Catalysed by phosphopantothenate---cysteine ligase (ATP): PPCS (118258820).
3) (R)-4'-Phosphopantothenoyl-L-cysteine => Pantetheine 4'-phosphate. (R)-4'-Phosphopantothenoyl-L-cysteine <=> Pantetheine 4'-phosphate + CO2 (R03269, EC 4.1.1.36). Catalysed by phosphopantothenoylcysteine decarboxylase: PPCDC (118258118).
4) Pantetheine 4'-phosphate <=> Dephospho-CoA. ATP + Pantetheine 4'-phosphate <=> Diphosphate + Dephospho-CoA (R03035, EC 2.7.7.3). Catalysed by phosphopantetheine adenylyltransferase / dephospho-CoA kinase: COASY (118259146).
5) Dephospho-CoA => CoA. ATP + Dephospho-CoA <=> ADP + CoA (R00130, EC 2.7.1.24). Catalysed by phosphopantetheine adenylyltransferase / dephospho-CoA kinase: COASY.

## Pyrimidine degradation, uracil => beta-alanine, thymine => 3-aminoisobutanoate (module M00046, complete in this genome)
1) Uracil <=> 5,6-Dihydrouracil. 5,6-Dihydrouracil + NADP+ <=> Uracil + NADPH + H+ (R00978, EC 1.3.1.2). Catalysed by dihydropyrimidine dehydrogenase (NADP+): DPYD (118243800).
2) 5,6-Dihydrouracil => 3-Ureidopropionate. 5,6-Dihydrouracil + H2O <=> 3-Ureidopropionate (R02269, EC 3.5.2.2). Catalysed by dihydropyrimidinase: DPYS (118247956).
3) 3-Ureidopropionate => beta-Alanine. 3-Ureidopropionate + H2O <=> beta-Alanine + CO2 + Ammonia (R00905, EC 3.5.1.6). Catalysed by beta-ureidopropionase: UPB1 (118252857).
4) New starting compound: Thymine => (R)-5,6-Dihydrothymine. (R)-5,6-Dihydrothymine + NADP+ <=> Thymine + NADPH + H+ (R01415, EC 1.3.1.2). Catalysed by dihydropyrimidine dehydrogenase (NADP+): DPYD.
5) (R)-5,6-Dihydrothymine => (R)-3-Ureidoisobutyrate. (R)-5,6-Dihydrothymine + H2O <=> (R)-3-Ureidoisobutyrate (R03055, EC 3.5.2.2). Catalysed by dihydropyrimidinase: DPYS.
6) (R)-3-Ureidoisobutyrate => (R)-3-Amino-2-methylpropanoate. (R)-3-Ureidoisobutyrate + H2O <=> (R)-3-Amino-2-methylpropanoate + CO2 + Ammonia (R04666, EC 3.5.1.6). Catalysed by beta-ureidopropionase: UPB1.

## Further reactions
L-Valine <=> 3-Methyl-2-oxobutanoic acid. L-Valine + 2-Oxoglutarate <=> 3-Methyl-2-oxobutanoic acid + L-Glutamate (R01214, EC 2.6.1.42). Catalysed by branched-chain amino acid aminotransferase: BCAT1 (118245111).
L-Aspartate => beta-Alanine. L-Aspartate <=> beta-Alanine + CO2 (R00489, EC 4.1.1.11). Catalysed by sulfinoalanine decarboxylase / aspartate 1-decarboxylase: GADL1 (118249576).
3-Aminopropanal => beta-Alanine. 3-Aminopropanal + NAD+ + H2O <=> beta-Alanine + NADH + H+ (R00904, EC 1.2.1.3). Catalysed by aldehyde dehydrogenase (NAD+): 118255013, 118255053, 118255135, ALDH2 (118257592).
Pantetheine 4'-phosphate <=> Dephospho-CoA. Dephospho-CoA + H2O <=> Pantetheine 4'-phosphate + AMP (R03036, EC 3.6.1.9). Catalysed by ectonucleotide pyrophosphatase/phosphodiesterase family member 1/3: ENPP3 (118243917), ENPP1 (118244003).
CoA + Apo-[acyl-carrier protein] => Acyl-carrier protein + Adenosine 3',5'-bisphosphate. CoA + Apo-[acyl-carrier protein] <=> Adenosine 3',5'-bisphosphate + Acyl-carrier protein (R01625, EC 2.7.8.-). Catalysed by 4'-phosphopantetheinyl transferase: AASDHPPT (118245917).
Pantetheine => Pantetheine 4'-phosphate. ATP + Pantetheine <=> ADP + Pantetheine 4'-phosphate (R02971, EC 2.7.1.33). Catalysed by type II pantothenate kinase: PANK2, PANK3, PANK1.
Pantetheine => Pantothenate. Pantetheine + H2O <=> Pantothenate + Cysteamine (R02973, EC 3.5.1.92). Catalysed by pantetheine hydrolase: 118243867, 118244010, 118244011.
N-((R)-Pantothenoyl)-L-cysteine => (R)-4'-Phosphopantothenoyl-L-cysteine. ATP + N-((R)-Pantothenoyl)-L-cysteine <=> ADP + (R)-4'-Phosphopantothenoyl-L-cysteine (R04391, EC 2.7.1.33). Catalysed by type II pantothenate kinase: PANK2, PANK3, PANK1.

## Modules complete in this genome
Pyrimidine degradation, uracil => beta-alanine, thymine => 3-aminoisobutanoate (M00046)
Coenzyme A biosynthesis, pantothenate => CoA (M00120)
